Pathway: Linoleic acid metabolism - Ornithorhynchus anatinus (platypus)
KEGG pathway oaa00591
Organism: Ornithorhynchus anatinus (platypus) (Eukaryotes > Animals > Mammals > Monotremata)
The steps and any description are KEGG's general ones. This genome's genes are matched to them by orthology.
Class: Metabolism > Lipid metabolism

Reactions:
* Phosphatidylcholine => Linoleate. Phosphatidylcholine + H2O <=> 1-Acyl-sn-glycero-3-phosphocholine + Linoleate (R07064, EC 3.1.1.4). Catalysed by secretory phospholipase A2: PLA2G5 (100076775), 100073869, 100079251, PLA2G2F (100085458), 100081113, PLA2G12B (100077303), 100075955, 100089014, 100681156; phospholipase B1, membrane-associated: PLB1 (100078529); cytosolic phospholipase A2: PLA2G4A (100086135), 100085563, PLA2G4D (100088466), 100086190, PLA2G4E (100088450), 100086783; calcium-independent phospholipase A2: PLA2G6 (100090638); HRAS-like suppressor 3: 100083387.
* Linoleate => 9(10)-EpOME. Linoleate + Oxygen + NADPH + H+ <=> 9(10)-EpOME + NADP+ + H2O (R07055, EC 1.14.14.1). Catalysed by cytochrome P450 family 2 subfamily C: 100074279; cytochrome P450 family 2 subfamily J: 100087745; cytochrome P450 family 3 subfamily A: 100082218, 100082250, 100091970.
* Linoleate => 12(13)-EpOME. Linoleate + Oxygen + NADPH + H+ <=> 12(13)-EpOME + NADP+ + H2O (R07056, EC 1.14.14.1). Catalysed by cytochrome P450 family 2 subfamily C: 100074279; cytochrome P450 family 2 subfamily J: 100087745; cytochrome P450 family 3 subfamily A: 100082218, 100082250, 100091970.
